Glycolysis / Gluconeogenesis in Lentilactobacillus kefiri
Subsystem of Lactobacillus kefiri strain KR (Tjmoutinho/Lactobacillus), a genome-scale metabolic model of Lentilactobacillus kefiri. It holds 19 reactions and 30 genes.
The model file names no subsystems; reactions are grouped by the subsystem or pathway that their identifiers have in BiGG, VMH, KEGG or MetaCyc, so a group may be only a fragment of its pathway.

- Oxaloacetate + ITP <=> CO2 + Phosphoenolpyruvate + IDP in the cytosol. ITP:oxaloacetate carboxy-lyase (adding ITP; phosphoenolpyruvate-forming) (EC 4.1.1.32), encoded by 33962_._3_._peg_._462.
- ATP + Pyruvate <=> ADP + Phosphoenolpyruvate + H+ in the cytosol. ATP:pyruvate 2-O-phosphotransferase (EC 2.7.1.40), encoded by 33962_._3_._peg_._642.
- 2-Phospho-D-glycerate <=> H2O + Phosphoenolpyruvate in the cytosol. 2-phospho-D-glycerate hydro-lyase (phosphoenolpyruvate-forming) (EC 4.2.1.11), encoded by 33962_._3_._peg_._1998.
- NAD + Phosphate + Glyceraldehyde3-phosphate <=> NADH + H+ + 1,3-Bisphospho-D-glycerate in the cytosol. D-Glyceraldehyde-3-phosphate:NAD+ oxidoreductase(phosphorylating) (EC 1.2.1.12, 1.2.1.59), encoded by 33962_._3_._peg_._1028 or 33962_._3_._peg_._2001.
- ATP + 3-Phosphoglycerate <=> ADP + 1,3-Bisphospho-D-glycerate in the cytosol. ATP:3-phospho-D-glycerate 1-phosphotransferase (EC 2.7.2.3), encoded by 33962_._3_._peg_._2000.
- Oxaloacetate + GTP => CO2 + GDP + Phosphoenolpyruvate in the cytosol. GTP:oxaloacetate carboxy-lyase (adding GTP;phosphoenolpyruvate-forming) (EC 4.1.1.32), encoded by 33962_._3_._peg_._462.
- NAD + L-Lactate <=> NADH + Pyruvate + H+ in the cytosol. (S)-Lactate:NAD+ oxidoreductase (EC 1.1.1.27), encoded by (33962_._3_._peg_._1297 or 33962_._3_._peg_._1299 or 33962_._3_._peg_._142) or (33962_._3_._peg_._1297 or 33962_._3_._peg_._1299 or 33962_._3_._peg_._142).
- Pyruvate + TPP + H+ => CO2 + 2-Hydroxyethyl-ThPP in the cytosol. pyruvate:thiamin diphosphate acetaldehydetransferase (decarboxylating) (EC 1.2.4.1, 2.2.1.6, 4.1.1.1), encoded by 33962_._3_._peg_._2063 or (33962_._3_._peg_._2249 and 33962_._3_._peg_._2250).
- Lipoamide + 2-Hydroxyethyl-ThPP <=> TPP + S-Acetyldihydrolipoamide in the cytosol. 2-(alpha-Hydroxyethyl)thiamine diphosphate:lipoamide (EC 1.2.4.1), encoded by 33962_._3_._peg_._2249 and 33962_._3_._peg_._2250.
- Acetyl-CoA + Dihydrolipoamide <=> CoA + S-Acetyldihydrolipoamide in the cytosol. acetyl-CoA:enzyme N6-(dihydrolipoyl)lysine S-acetyltransferase (EC 2.3.1.12), encoded by 33962_._3_._peg_._2251.
- Glyceraldehyde3-phosphate <=> Glycerone-phosphate in the cytosol. D-glyceraldehyde-3-phosphate aldose-ketose-isomerase (EC 5.3.1.1), encoded by 33962_._3_._peg_._1999.
- 2 H+ + 2 Glucose-1-phosphate <=> D-Glucose + alpha-D-glucose-1,6-biphosphate in the cytosol. D-Glucose-1-phosphate:D-glucose-1-phosphate 6-phosphotransferase (EC 2.7.1.41), encoded by 33962_._3_._peg_._1364 or 33962_._3_._peg_._2074.
- D-Glucose <=> beta-D-Glucose in the cytosol. D-glucose 1-epimerase (EC 5.1.3.3), encoded by 33962_._3_._peg_._986.
- ATP + beta-D-Glucose <=> ADP + H+ + beta-D-Glucose 6-phosphate in the cytosol. ATP:beta-D-glucose 6-phosphotransferase (EC 2.7.1.1, 2.7.1.2), encoded by 33962_._3_._peg_._490.
- beta-D-Glucose 6-phosphate <=> D-fructose-6-phosphate in the cytosol. beta-D-Glucose 6-phosphate ketol-isomerase (EC 5.3.1.9), encoded by 33962_._3_._peg_._1604 or 33962_._3_._peg_._1893.
- D-glucose-6-phosphate <=> beta-D-Glucose 6-phosphate in the cytosol. alpha-D-Glucose 6-phosphate ketol-isomerase (EC 5.1.3.15, 5.3.1.9), encoded by 33962_._3_._peg_._1604 or 33962_._3_._peg_._1893.
- 2-Phospho-D-glycerate <=> 3-Phosphoglycerate in the cytosol. 2-Phospho-D-glycerate 2,3-phosphomutase (EC 5.4.2.1, 5.4.2.11, 5.4.2.12), encoded by 33962_._3_._peg_._1281 or 33962_._3_._peg_._1475 or 33962_._3_._peg_._2126.
- NAD + Ethanol <=> NADH + H+ + Acetaldehyde in the cytosol. Ethanol:NAD+ oxidoreductase (EC 1.1.1.1, 1.1.1.71), encoded by (33962_._3_._peg_._1234 or 33962_._3_._peg_._1976 or 33962_._3_._peg_._521 or 33962_._3_._peg_._761 or 33962_._3_._peg_._830) or (33962_._3_._peg_._1234 or 33962_._3_._peg_._1976 or 33962_._3_._peg_._521 or 33962_._3_._peg_._761 or 33962_._3_._peg_._830).
- Glucose-1-phosphate <=> D-glucose-6-phosphate in the cytosol. alpha-D-Glucose 1-phosphate 1,6-phosphomutase (EC 5.4.2.2, 5.4.2.5), encoded by 33962_._3_._peg_._1037 or 33962_._3_._peg_._1911.

Genes: 33962_._3_._peg_._2249, 33962_._3_._peg_._2250, 33962_._3_._peg_._462, 33962_._3_._peg_._642, 33962_._3_._peg_._1028, 33962_._3_._peg_._2001, 33962_._3_._peg_._1604, 33962_._3_._peg_._1893, 33962_._3_._peg_._1297, 33962_._3_._peg_._1299, 33962_._3_._peg_._142, 33962_._3_._peg_._1999, 33962_._3_._peg_._2251, 33962_._3_._peg_._490, 33962_._3_._peg_._1364, 33962_._3_._peg_._2074, 33962_._3_._peg_._2000, 33962_._3_._peg_._1281, 33962_._3_._peg_._1475, 33962_._3_._peg_._2126, 33962_._3_._peg_._1234, 33962_._3_._peg_._1976, 33962_._3_._peg_._521, 33962_._3_._peg_._761, 33962_._3_._peg_._830, 33962_._3_._peg_._2063, 33962_._3_._peg_._1998, 33962_._3_._peg_._1037, 33962_._3_._peg_._1911, 33962_._3_._peg_._986